LPS lipid A biosynthesis in Aliarcobacter butzleri RM4018

Class: Bacterial outer membrane biogenesis. Proteins placed by automatic annotation (unreviewed entries).

Member: UDP-3-O-(3-hydroxymyristoyl)glucosamine N-acyltransferase (EC 2.3.1.191). Genes: lpxD (Abu_1158, A8ETZ4)
  a UDP-3-O-[(3R)-3-hydroxyacyl]-alpha-D-glucosamine + a (3R)-hydroxyacyl-[ACP] = a UDP-2-N,3-O-bis[(3R)-3-hydroxyacyl]-alpha-D-glucosamine + holo-[ACP] + H(+) [RHEA:53836]
